Organism: Rattus norvegicus (translated from human by orthology)
Modification: phosphorylation

Substrates and sites (the sources may list a subunit or partner of the modifying enzyme):
1. Map3k11: Thr478 [PhosphoSite, REACH, Sparser; PMID 33875576]
2. Ppp1r12a: Ser445 [REACH, RLIMS-P, SIGNOR, Sparser; PMID 22641346, 23985307]; Ser473 [RLIMS-P, SIGNOR; PMID 22641346]
3. Prps1: Ser285 [PhosphoSite, SIGNOR; PMID 34465890]
4. Raf1: Ser259 [PhosphoSite, REACH, RLIMS-P, Sparser; PMID 24929361, 25607644, 25953926, 27527217]
5. Sash1: Ser397 [PhosphoSite]
6. Yap1: Ser46 [HPRD, PhosphoSite, REACH, RLIMS-P, Sparser, dbPTM, phosphoELM; PMID 25180175, 17974916, 18158288, 18669648]; Ser94 [HPRD, PhosphoSite, dbPTM, phosphoELM; PMID 15302935, 17974916, 18158288, 18220336]; Ser112 [HPRD, PhosphoSite, REACH, RLIMS-P, SIGNOR, Sparser, dbPTM, phosphoELM; PMID 21170084, 22658639, 22863277, 24525530, 24976283, 27322327, 29440169, 29487715, 29496737, 29680477, 30139767, 30466467, 31448276, 31627466, 31717606, 32390875, 33270624, 33800464, 17974916, 18158288, 18669648, 20048001]; Ser127 [HPRD, PhosphoSite, REACH, RLIMS-P, SIGNOR, Sparser, dbPTM, phosphoELM; PMID 21170084, 22658639, 22863277, 24525530, 24976283, 27322327, 29440169, 29487715, 29496737, 29680477, 30139767, 30466467, 31448276, 31627466, 31717606, 32390875, 33270624, 33800464, 17974916, 18158288, 18669648, 20048001]; Ser146 [HPRD, PhosphoSite, dbPTM, phosphoELM; PMID 17974916, 18158288]; Ser165 [HPRD, PhosphoSite, dbPTM, phosphoELM; PMID 17974916, 18158288]; Ser363 [HPRD, PhosphoSite, SIGNOR, Sparser, dbPTM, phosphoELM; PMID 20048001, 31717606, 17974916, 18158288]; Ser398 [SIGNOR; PMID 20048001]

Enzyme: Lats1